Organism: Trifolium pratense
Source: MapMan bin assignment (PLAZA 5.0)

Genes assigned to this bin (1):
- TPR.G30816

MapMan bin: DNA damage response > nucleotide excision repair (NER) > DNA repair endonuclease (XPG)
Identifier: 14.6.5
Parent bin: DNA damage response > nucleotide excision repair (NER)
